AGORA2 Staphylococcus pseudintermedius ED99: Pentose and glucuronate interconversions
Organism: Staphylococcus pseudintermedius ED99
11 reactions and 16 genes.

1. L-arabinitol:NADP oxidoreductase (ABTOXy), EC 1.1.1.21
   L-arabinitol + NADP+ <-> L-arabinose + H+ + NADPH  (cytosol)
   Genes: SPSE_RS04745 or SPSE_RS05480

2. L-arabinose isomerase (ARAI), EC 5.3.1.4
   L-arabinose <-> L-Ribulose  (cytosol)
   Genes: SPSE_RS03160 or manA [WP_014613302.1]

3. 2-dehydro-3-deoxygluconokinase (DDGLK), EC 2.7.1.178, 2.7.1.45
   2-Dehydro-3-deoxy-D-gluconate + ATP -> 2-Dehydro-3-deoxy-D-gluconate 6-phosphate + ADP + H+  (cytosol)
   Genes: SPSE_RS03420

4. D ribose aldose ketose isomerase (DRIBI)
   D-ribose <-> D-ribulose  (cytosol)
   Genes: SPSE_RS01585 or P3U61_RS01600 [WP_014612989.1]

5. GDP-L-galactose phosphorylase (GDPGALP)
   phosphate + GDP-L-galactose <-> D-galactopyranose 1-phosphate + GDP + H+  (cytosol)
   Genes: P3U61_RS06500 [WP_014613899.1]

6. L-Galactono-1,4-lactone:oxygen 3-oxidoreductase (GLACOR)
   L-Galactono-1,4-lactone + O2 <-> L-ascorbate + Hydrogen peroxide + H+  (cytosol)
   Genes: hemY [WP_014613560.1]

7. D-Galactono-1,4-lactone hydroxyacylhydrolase (GLHAH)
   gamma-D-Galactonolactone + H2O <-> D-Galactonate + H+  (cytosol)
   Genes: pth [WP_014614803.1]

8. ATP:D-galacturonate 1-phosphotransferase (GLRNTPT)
   ATP + D-Galacturonate <-> ADP + D-Galacturonate 1-phosphate  (cytosol)
   Genes: udk [WP_014613750.1]

9. L-ribulose-5-phosphate 3-epimerase (RB5PE), EC 5.1.3.22, 5.-.-.-
   L-Ribulose 5-phosphate <-> L-Xylulose 5-phosphate  (cytosol)
   Genes: 984892.3.1467_38.peg

10. L-ribulose-phosphate 4-epimerase (RBP4E), EC 5.1.3.4
   L-Ribulose 5-phosphate <-> D-xylulose 5-phosphate(2-)  (cytosol)
   Genes: SPSE_RS04695

11. xylose isomerase (XYLI1), EC 5.3.1.5
   aldehydo-D-xylose <-> D-xylulose  (cytosol)
   Genes: WP_014612736.1 or (SPSE_RS08880 or P3U61_RS08950 [WP_014614399.1])